MapMan bin: Solute transport > carrier-mediated transport > MOP superfamily > MATE family > metal-citrate complex transporter (FRD)
Species: Chara braunii
Database: MapMan bin assignment (PLAZA 5.0)
Identifier: 24.2.4.1.3
Parent bin: Solute transport > carrier-mediated transport > MOP superfamily > MATE family

Genes assigned to this bin (1):
- CBR_g36964
